A pathway in Mus musculus.

How the pathway is wired:
- [MOCO biosynthesis] -> Moco (inactive)
- Moco (inactive) => Moco (active) (catalysed by Mocos; linked disease: Xanthinuria, type II; Rhea 42637; PMID 23539623)
- Moco (active) binds Moco:Xdh complex
- Moco (active) binds Moco:Aox1 complex
- auglurant -| Grm5 (negative allosteric modulator; PMID 28939686)
- auglurant => 6-oxopyrimidine (M1) (catalysed by Moco:Xdh complex, Moco:Aox1 complex; Oxidation; PMID 28939686)
- [Methionine metabolism and disorders] -> Methionine
- Ribose-5-P => PRPP + Phosphoribosylpyrophosphate synthetase superactivity (catalysed by Prps1l3, PRPPs; linked disease: Phosphoribosylpyrophosphate synthetase 1 defects)
- PRPP -> 5-PRA (dashed line)
- PRPP => SAICARP (dashed line)
- 5-PRA + (ATP, Gln) + Mg²⁺ => GAR + (ADP, P(i)) (catalysed by Gart; Rhea 17454; This reaction will be updated by Rhea end of July)
- GAR + N(10)-formyl-THF => FGAR + THF (catalysed by Gart; Rhea 15054)
- FGAR + (ATP, Gln, H₂O) + Mg²⁺ => FGAM + (ADP, Glu, P(i)) (catalysed by Pfas; Rhea 17130)
- FGAM + ATP + Mg²⁺ => AIR + (ADP, P(i)) (catalysed by Gart; Rhea 23032)
- AIR + (ATP, HCO3 -) + Mg²⁺ => CAIR + (ADP, P(i)) (catalysed by Paics; Rhea 10794)
- CAIR => AIR (Rhea 10793)
- CAIR + (ATP, Asp) + Mg²⁺ => SACAIR + (ADP, P(i)) (catalysed by Paics; Rhea 22629)
- SACAIR => CAIR (Rhea 22630)
- SACAIR => AICARP + Fumarate (catalysed by Adsl; Rhea 23921)
- AICARP -> AICARP (dashed line)
- AICARP => AICA-riboside
- AICARP => FAICARP (catalysed by Atic; linked disease: AICAr transformylase/ IMP cyclohydrolase deficiency; Rhea 22193)
- FAICARP => IMP (catalysed by Atic; linked disease: AICAr transformylase/ IMP cyclohydrolase deficiency; Rhea 18447)
- IMP => S-AMP (catalysed by Adss (Adss2); Rhea 15754)
- IMP => XMP (catalysed by Impdh1; linked disease: IMP dehydrogenase deficiency; Rhea 11709)
- IMP => Inosine (Rhea 27719)
- S-AMP => Succinyladenosine
- S-AMP => AMP (catalysed by Adsl; linked disease: Adenyl- succinate lyase deficiency; Rhea 16854)
- AMP => ADP (Rhea 11462)
- AMP => IMP (catalysed by Ampd1; linked disease: AMP deaminase deficiency; Rhea 14778)
- AMP => Adenosine (Rhea 29376)
- ADP => ATP (Rhea 30657)
- ADP => dADP (catalysed by RR, Rrm2b; linked disease: Mitochondrial ribonucleotide reductase subunit 2 deficiency; Rhea 28036)
- ATP + Methionine => SAM (catalysed by Mat2a; Rhea 21081)
- dADP => dATP (Rhea 27675)
- dADP => dAMP (Rhea 23102)
- dAMP => 2'-Deoxyadenosine (Rhea 29372)
- 2'-Deoxyadenosine => Adenine + 2'-deoxyinosine (catalysed by Pnp; Rhea 27743)
- Adenine => AMP (catalysed by Aprt; linked disease: Adenine phospho- ribosyltransferase deficiency; Rhea 16611)
- Adenine => 2,8-Dihydroxyadenine (catalysed by Xdh)
- Adenosine => Inosine (catalysed by Ada; linked disease: Adenosine deaminase deficiency; Rhea 24409)
- Adenosine => Adenine (catalysed by Pnp; linked disease: Purine nucleoside phosphorylase deficiency; Rhea 18670)
- Inosine => Hypoxanthine (catalysed by Pnp; linked disease: Purine nucleoside phosphorylase deficiency; Rhea 16658)
- Hypoxanthine => IMP (catalysed by Hprt (Hprt1); linked disease: Lesch-Nyhan Syndrome, Kelley-Seegmiller syndrome; Rhea 17975)
- Hypoxanthine => Xanthine (catalysed by Xdh; linked disease: Xanthinuria, Type I; Rhea 24671)
- Xanthine => Urate (catalysed by Xdh; linked disease: Xanthinuria, Type I; Rhea 16670)
- XMP => GMP (Rhea 18302)
- XMP => Xanthosine (Rhea 28531)
- GMP => GDP (Rhea 20781)
- GMP => Guanosine (Rhea 27715)
- GDP => GTP (Rhea 29865)
- GDP => dGDP (catalysed by RR; Rhea 28032)
- dGDP => dGTP (Rhea 27691)
- dGDP => dGMP (Rhea 12699)
- dGMP => 2-Deoxyguanosine (Rhea 19203)
- 2-Deoxyguanosine => dGMP (catalysed by Dguok; linked disease: Deoxyguanosine kinase deficiency; Rhea 19202)
- 2-Deoxyguanosine => Guanine (catalysed by Pnp; linked disease: Purine nucleoside phosphorylase deficiency; Rhea 27739)
- Guanine => GMP (catalysed by Hprt (Hprt1); linked disease: Lesch-Nyhan syndrome; LNS; Rhea 25426)
- Guanine => Xanthine (Rhea 14666)
- Guanosine => Guanine (catalysed by Pnp; linked disease: Purine nucleoside phosphorylase deficiency; Rhea 13234)
- Xanthosine => Xanthine (catalysed by Pnp; linked disease: Purine nucleoside phosphorylase deficiency; Rhea 27639)
- SAICARP => SAICA-riboside
- SAICARP => AICARP (catalysed by Adsl; linked disease: Adenyl- succinate lyase deficiency; Rhea 23921)
- Glu stimulates Grm5 (Activation of receptor by L-Glu)
- PRPP + (Gln, H₂O) + Mg²⁺ => 5-PRA + (Glu, P(i)) (catalysed by Ppat; Rhea 14907)
- Mercaptopurine + SAM => 6-methylthiopurine (catalysed by Tpmt; linked disease: Thiopurine S-methyltransferase deficiency; Rhea 12610)
- Rrm2b -> RR (dashed line)
- ITP => IMP (catalysed by Itpa; linked disease: Inosine triphosphatase deficiency; Rhea 29400)
- 2'-deoxyinosine => Hypoxanthine (catalysed by Pnp; linked disease: Purine nucleoside phosphorylase deficiency; Rhea 27751)

Members (23): Mocos, Aox1, Aprt, Rrm2b, Atic, Ada, Adsl, Grm5, Mat2a, Prps1l3, Adss2, Impdh1, Hprt1, Dguok, Ampd1, Pnp, Itpa, Ppat, Tpmt, Xdh, Gart, Pfas, Paics

Compounds: Moco, PRPP, ATP, XMP, Methionine, SAICARP, Mg²⁺, AICA-riboside, 6-oxopyrimidine (M1), 5-PRA, AMP, Xanthosine, 2'-Deoxyadenosine, Inosine, GDP, Ribose-5-P, 6-methylthiopurine, SAICA-riboside, dGDP, Succinyladenosine, dATP, AICARP, 2,8-Dihydroxyadenine, dADP, Adenosine, dAMP, Gln, ITP, Hypoxanthine, Guanosine, auglurant, SAM, S-AMP, H₂O, Xanthine, ADP, GTP, dGTP, Mercaptopurine, Urate, Moco (inactive), Adenine, Guanine, dGMP, FAICARP, 2-Deoxyguanosine, GMP, 2'-deoxyinosine, IMP, GAR, FGAR, FGAM, AIR, CAIR, SACAIR, Glu, P(i), N(10)-formyl-THF, THF, HCO3 -, Asp, Fumarate, Moco (active)

Pathway name: Purine metabolism and related disorders
Organism: Mus musculus. WikiPathways WP4224.
This pathway was inferred from Homo sapiens pathway WP4224.gpml (WP4224_r140400) with a 92.0% conversion rate.
Classified as: disease pathway; purine metabolic pathway; adenylosuccinase lyase deficiency; Lesch-Nyhan syndrome; inborn error of purine-pyrimidine metabolism pathway; adenine phosphoribosyltransferase deficiency; xanthinuria type II pathway; mitochondrial DNA depletion syndrome 3; purine nucleoside phosphorylase deficiency pathway; adenosine deaminase deficiency; adenosine monophosphate deaminase deficiency pathway; Lesch-Nyhan syndrome pathway

Overview of purine metabolism and related diseases. Disorders resulting from an enzyme defect are highlighted in pink, metabolic markers are highlighted in red. Arrows indicate the directionality of chemical conversions.

On the right, the biosynthesis of IMP is depicted in more detail (adapted from: https://en.wikipedia.org/wiki/Purine_metabolism).
The color scheme for this part of the pathway is as follows: enzymes (black), coenzymes (light orange), regular substrates/metabolites (blue), additional substrates (dark green), metal ions(turquoise), inorganic molecules (light purple).

This pathway was inspired by Ed. 5, Chapter 13 from the book of Blau (Ed. 4 Chapter 41) (ISBN 9783030677268). A similar version without the disorders and with biomarkers visualised with arrows can be found here.

Proteins on this pathway have targeted assays available vH₂Oia the CPTAC Assay Portal

Linked pathways: MOCO biosynthesis; Methionine metabolism and disorders
Diagram labels: Example reaction with AO and XO involved (related to exogeneous metabolism); Example reaction of thiopurine metabolism (related to exogeneous metabolism); 8 steps involved (see right for details); Subunit of
Notes on components:
- Moco: molybdenum, cofactor for XDH and ADO enzymes
- Aox1: Aldehyde oxidase (AO) is a metabolizing enzyme, located in the cytosolic compartment of tissues in many organisms. AO catalyzes the oxidation of aldehydes into carboxylic acid, and in addition, catalyzes the hydrozylation of some heterocycles.[1] It can also catalyze the oxidation of both cytochrome P450 (CYP450) and monoamine oxidase (MAO) intermediate products. AO plays a very important role in the metabolization of numerous drugs.
- Aox1: "Aldehyde oxidase (AO) and xanthine oxidase (XO) belong to a family of molybdo-flavoenzymes that catalyze the oxidation of nitrogen-containing aromatic heterocycles." [PMID:28939686]
- 6-oxopyrimidine (M1): Oxidize version of auglurant, N-(5-fluoropyridin-2-yl)-6-methyl-4-((6-oxo)1,6-dihydropyrimidin-5-yloxy)picolinamide, aka VU0652922; structure drawn based on Fig. 1 [PMID:28939686]
- 5-PRA: ChEBI for 5-phospho-β-D-ribosylamine that is used in the conversion from 5-PRA to GAR. The ChEBI for 5-PRA in the conversion from PRPP to 5-PRA is 58089 (5-phospho-D-ribosylamine)
- Ada: aka Adenosine deaminase
- Grm5: Metabotropic glutamate receptor 5
- ITP: is a nucleoside triphosphate(4−)
- Adss (Adss2): Adenylosuccinate synthetase isozyme 2
- auglurant: VU0424238 (VU238, auglurant) aka N-(5-fluoropyridin-2-yl)-6-methyl-4-(pyrimidin-5-yloxy)picolinamide
- SAM: aka S-adenosyl-L-methionine
- S-AMP: succinyladenosine monophosphate
- H₂O: Inorganic molecules
- Moco (inactive): "In addition to the dithiolene sulfurs of the pterin moiety and two oxo groups, the molybdenum atom of Moco needs the addition of a terminal inorganic sulfur to provide enzyme activity to these enzymes (55). This final step is catalyzed by the Moco sulfurase protein (ABA3 in plants and HMCS in humans) " [PMID:23539623]. HMCS is an alternative name for MOCOS (in UniProt, https://www.uniprot.org/uniprotkb/Q96EN8/entry)
- RR: ribonucleotide reductase
- GAR: ChEBI identifier will be replaced and updated by RHEA end of July
- P(i): Inorganic molecules
- HCO3 -: Inorganic molecules
- Xdh: aka Xanthine oxidase; "Aldehyde oxidase (AO) and xanthine oxidase (XO) belong to a family of molybdo-flavoenzymes that catalyze the oxidation of nitrogen-containing aromatic heterocycles." [PMID:28939686]
- Moco (active): "In addition to the dithiolene sulfurs of the pterin moiety and two oxo groups, the molybdenum atom of Moco needs the addition of a terminal inorganic sulfur to provide enzyme activity to these enzymes (55). This final step is catalyzed by the Moco sulfurase protein (ABA3 in plants and HMCS in humans) " [PMID:23539623]. HMCS is an alternative name for MOCOS (in UniProt, https://www.uniprot.org/uniprotkb/Q96EN8/entry)
Literature for components:
- 6-oxopyrimidine (M1): PMID 28939686
- auglurant: PMID 28939686
References:
- Crouch RD et al. (2017) Species-Specific Involvement of Aldehyde Oxidase and Xanthine Oxidase in the Metabolism of the Pyrimidine-Containing mGlu5-Negative Allosteric Modulator VU0424238 (Auglurant). Drug Metab Dispos. PMID 28939686
- Blau, N. et al. (2014) 'Physician's Guide to the Diagnosis, Treatment, and Follow-Up of Inherited Metabolic Diseases, Chapter 41 ISBN 978-3-642-40337-8,. PMID 9783642403361
- R. Mendel (2013) The Molybdenum Cofactor J. Biol. Chem.. PMID 23539623
- Su, H et al. (2014) Chapter 5 Combined Immune Deficiencies https://doi.org/10.1016/B978-0-12-405546-9.00005-4. DOI 10.1016/B978-0-12-405546-9.00005-4